# beta-Alanine metabolism - Gilvimarinus sp. DA14
KEGG pathway gil00410
Organism: Gilvimarinus sp. DA14 (Prokaryotes > Bacteria > other Gammaproteobacteria > Gilvimarinus)
Derived from the reference map by orthology, which does not show that the pathway is active here.
Only part of this genome's gene assignments is listed here.
Class: Metabolism > Metabolism of other amino acids

## Reactions
  Propenoyl-CoA <=> 3-Hydroxypropionyl-CoA. 3-Hydroxypropionyl-CoA <=> Propenoyl-CoA + H2O (R03045, EC 4.2.1.17). Catalysed by 3-hydroxyacyl-CoA dehydrogenase / enoyl-CoA hydratase / 3-hydroxybutyryl-CoA epimerase / enoyl-CoA isomerase: fadB (NHM04_01860).
  beta-Alanine => Pantothenate. ATP + (R)-Pantoate + beta-Alanine <=> AMP + Diphosphate + Pantothenate (R02473, EC 6.3.2.1). Catalysed by pantoate--beta-alanine ligase: panC (NHM04_08350).
